A KEGG organism pathway
Organism: Burkholderia thailandensis E254 (Prokaryotes > Bacteria > Betaproteobacteria > Burkholderia)
Genes are placed on KEGG's reference pathway by orthology. The organism may not use every step.

Genes
- rpoB (BTN_781): DNA-directed RNA polymerase, beta subunit [K03043; EC 2.7.7.6]
- rpoC (BTN_780): DNA-directed RNA polymerase, beta' subunit [K03046; EC 2.7.7.6]
- rpoA (BTN_747): DNA-directed RNA polymerase, alpha subunit [K03040; EC 2.7.7.6]
- rpoZ (BTN_128): DNA-directed RNA polymerase, omega subunit [K03060; EC 2.7.7.6]

The pathway described above: RNA polymerase - Burkholderia thailandensis E254
KEGG pathway bthe03020
Class: Genetic Information Processing > Transcription
